beta-Lactam resistance - Pseudodesulfovibrio portus
KEGG pathway ppor01501
Organism: Pseudodesulfovibrio portus (Prokaryotes > Bacteria > Thermodesulfobacteriota > Pseudodesulfovibrio)
Genes are placed on KEGG's reference pathway by orthology. The organism may not use every step.
Class: Human Diseases > Drug resistance: antimicrobial

[Interactions and regulation (reference wiring, genes placed by orthology)]
* beta-Lactam antibiotics inhibits JCM14722_07020 [mrcA], JCM14722_20230 [mrdA], JCM14722_12370 [ftsI] and JCM14722_04950 [tolC].

[Genes]
* JCM14722_26940: glycosyl hydrolase [K01207; EC 3.2.1.52]
* JCM14722_04950: transporter [K12340]
* JCM14722_07020: penicillin-binding protein [K05366; EC 2.4.99.28, 3.4.16.4]
* JCM14722_20230: penicillin-binding protein [K05515; EC 3.4.16.4]
* JCM14722_12370: penicillin-binding protein [K03587; EC 3.4.16.4]
